# Biosynthesis of various plant secondary metabolites - Shewanella loihica
KEGG pathway slo00999
Organism: Shewanella loihica (Prokaryotes > Bacteria > other Gammaproteobacteria > Shewanella)
Genes are placed on KEGG's reference pathway by orthology. The organism may not use every step.
Class: Metabolism > Biosynthesis of other secondary metabolites

[Reactions]
  L-Methionine => S-Adenosyl-L-methionine. Orthophosphate + Diphosphate + S-Adenosyl-L-methionine <=> ATP + L-Methionine + H2O (R00177, EC 2.5.1.6). Catalysed by S-adenosylmethionine synthetase: Shew_0751, Shew_3344.
  3-Dehydroshikimate => 3,5-Dehydroshikimate. 3-Dehydroshikimate + NADP+ <=> 3,5-Dehydroshikimate + NADPH + H+ (R12885, EC 1.1.1.25). Catalysed by shikimate dehydrogenase: Shew_3727.
